tRNA modification in Paradevosia shaoguanensis J5-3

Genome GCF_016801025.1 (Alphaproteobacteria); 34 of 67 orthologous groups present.

- DusA, tRNA-dihydrouridine synthase (COG0042; EC 1.3.1.91): JNE37_RS01435 (WP_203065083.1, 339 aa), JNE37_RS19270 (WP_203064391.1, 311 aa)
- MiaA, tRNA A37 N6-isopentenylltransferase MiaA (COG0324; EC 2.5.1.75): JNE37_RS15505 (WP_203063667.1, 294 aa)
- MiaB, tRNA A37 methylthiotransferase MiaB (COG0621; EC 2.8.4.3): JNE37_RS08230 (WP_203065913.1, 454 aa), JNE37_RS10160 (WP_203066156.1, 421 aa), JNE37_RS17360 (WP_035038625.1, 434 aa)
- TsaB, tRNA A37 threonylcarbamoyladenosine modification protein TsaB (COG1214): JNE37_RS08210 (WP_203065912.1, 205 aa)
- TsaC, tRNA A37 threonylcarbamoyladenosine synthetase subunit TsaC/SUA5/YrdC (COG0009; EC 2.7.7.87): JNE37_RS03905 (WP_246513502.1, 310 aa)
- TsaD, tRNA A37 threonylcarbamoyltransferase TsaD (COG0533; EC 2.3.1.234): JNE37_RS09235 (WP_203066038.1, 366 aa)
- TsaE, tRNA A37 threonylcarbamoyladenosine biosynthesis protein TsaE (COG0802): JNE37_RS05345 (WP_052015169.1, 146 aa)
- TrmB, tRNA G46 N7-methylase TrmB (COG0220; EC 2.1.1.33): JNE37_RS08265 (WP_203065918.1, 236 aa)
- TrmD, tRNA G37 N-methylase TrmD (COG0336; EC 2.1.1.228): JNE37_RS10200 (WP_203066162.1, 227 aa)
- MnmA, tRNA U34 2-thiouridine synthase MnmA/TrmU, contains the PP-loop ATPase domain (COG0482; EC 2.8.1.13): JNE37_RS12515 (WP_203063057.1, 383 aa)
- MnmE, tRNA U34 5-carboxymethylaminomethyl modifying GTPase MnmE/TrmE (COG0486): JNE37_RS08695 (WP_203065974.1, 432 aa)
- MnmG, tRNA U34 5-carboxymethylaminomethyl modifying enzyme MnmG/GidA (COG0445): JNE37_RS08700 (WP_203065975.1, 620 aa)
- PcnB, tRNA nucleotidyltransferase/poly(A) polymerase (COG0617; EC 2.7.7.72): JNE37_RS13970 (WP_203063376.1, 398 aa)
- QueA, S-adenosylmethionine:tRNA-ribosyltransferase-isomerase (queuine synthetase) (COG0809; EC 2.4.99.17): JNE37_RS19140 (WP_203064348.1, 359 aa)
- QueG, Epoxyqueuosine reductase QueG (queuosine biosynthesis) (COG1600; EC 1.17.99.6): JNE37_RS06875 (WP_246513557.1, 375 aa)
- SpoU, tRNA G18 (ribose-2'-O)-methylase SpoU (COG0566; EC 2.1.1.34): JNE37_RS16975 (WP_203063972.1, 251 aa)
- TadA, tRNA(Arg) A34 adenosine deaminase TadA (COG0590; EC 3.5.4.33): JNE37_RS02465 (WP_203065198.1, 149 aa), JNE37_RS03460 (WP_203065314.1, 154 aa), JNE37_RS12225 (WP_200879828.1, 243 aa), JNE37_RS13610 (WP_203063284.1, 202 aa)
- RluF, tRNA(Tyr)-35 pseudouridylate synthase RluF (COG1187): JNE37_RS02490 (WP_203065202.1, 513 aa)
- Tgt, Queuine/archaeosine tRNA-ribosyltransferase (COG0343; EC 2.4.2.29): JNE37_RS19150 (WP_035038856.1, 375 aa)
- TilS, tRNA(Ile)-lysidine synthase TilS/MesJ or tRNA-C32 2-thiocytidine synthase TtcA (COG0037; EC 6.3.4.19;EC 2.8.1.-): JNE37_RS12170 (WP_203062978.1, 419 aa), JNE37_RS16580 (WP_203066414.1, 284 aa)
- Trm4, tRNA-C34 or C48 C5-methylase Trm4/Trm9 (COG0144; EC:2.1.1.229;EC 2.1.1.-): JNE37_RS00070 (WP_203064916.1, 427 aa), JNE37_RS09280 (WP_203066044.1, 435 aa)
- Trm7, tRNA-C32/G34 (ribose-2'-O)-methylase Trm7 (COG0293; EC 2.1.1.205): JNE37_RS00100 (WP_182397592.1, 238 aa)
- TrmA, tRNA/tmRNA/rRNA uracil-C5-methylase, TrmA/RlmC/RlmD family (COG2265; EC 2.1.1.35;EC 2.1.1.189;EC 2.1.1.190): JNE37_RS10240 (WP_203066367.1, 400 aa)
- TrmFO, Folate-dependent tRNA-U54 methylase TrmFO/GidA (COG1206; EC 2.1.1.74): JNE37_RS20190 (WP_203064583.1, 462 aa)
- TrmJ, tRNA-C32,U32 (ribose-2'-O)-methylase TrmJ or a related methyltransferase (COG0565; EC 2.1.1.200): JNE37_RS16555 (WP_035029033.1, 270 aa)
- Dcm, tRNA-C38 C5-methylase DNMT2/TRDMT1 (COG0270; EC 2.1.1.204): JNE37_RS21100 (WP_203064721.1, 620 aa)
- CmoM, tRNA-U34 5-carboxymethoxyuridine methylase CmoM (COG2227; EC:2.1.1.-): JNE37_RS01755 (WP_203065122.1, 275 aa), JNE37_RS04525 (WP_203065451.1, 247 aa), JNE37_RS07815 (WP_200879810.1, 267 aa), JNE37_RS07820 (WP_035092842.1, 251 aa), JNE37_RS11080 (WP_203062786.1, 246 aa), JNE37_RS11195 (WP_203062797.1, 247 aa)
- TapT, tRNA-U47 aminocarboxypropyltransferase TapT (COG1187; EC:2.5.1.25): JNE37_RS02490 (WP_203065202.1, 513 aa)
- TrmL, tRNA(Leu) C34 or U34 (ribose-2'-O)-methylase TrmL, contains SPOUT domain (COG0219; EC 2.1.1.207): JNE37_RS13990 (WP_203066394.1, 154 aa)
- TrmN6, tRNA1(Val) A37 N6-methylase TrmN6 (COG4123; EC 2.1.1.223): JNE37_RS04035 (WP_203065392.1, 220 aa)
- TrmR, tRNA 5-hydroxyU34 O-methylase TrmR/YrrM (COG4122; EC 2.1.1.-): JNE37_RS17115 (WP_203063987.1, 221 aa)
- Trm14, tRNA-G6 N2-methylase Trm14 (COG0116; EC 2.1.1.256): JNE37_RS10850 (WP_203066250.1, 371 aa)
- TruA, tRNA-U38,U39,U40 pseudouridine synthase TruA (COG0101; EC 5.4.99.12): JNE37_RS06595 (WP_203065728.1, 245 aa)
- TruB, tRNA-U55 pseudouridine synthase TruB (COG0130; EC 5.4.99.25): JNE37_RS08085 (WP_203065897.1, 301 aa)
Not found in this genome: MiaE (COG4445), TcdA (COG1179), Bud32 (COG3642), Pcc1 (COG2892), Trm11 (COG1041), MnmC (COG4121), QueC (COG0603), QueD (COG0720), QueE (COG0602), QueFC (COG0780), CCA1 (COG1746), Cgi121 (COG1617), Gcd14 (COG2519), Pus10 (COG1258), SEN2 (COG1676), SelU (COG2603), Tan1 (COG1818), Thg1 (COG4021), TiaS (COG1571), TmcA (COG1444), TmcAL (COG1323), Trl1 (COG5324), Trm5 (COG2520), CmoB (COG0500), TrmK (COG2384), TrmO (COG1720), TrmY (COG1901), Trm1 (COG1867), Trm10 (COG2419), TruD (COG0585), Tyw1 (COG0731), Tyw3 (COG1590),  (COG2117)
